Organism: Pseudotabrizicola alkalilacus. Proteins placed by automatic annotation (unreviewed entries).

Sub-pathway: 2-hydroxy-3-oxosuccinate from L-tartrate
Step 1 of 1: tartrate decarboxylase (EC 4.1.1.73); tartrate dehydrogenase (EC 1.1.1.93); D-malate dehydrogenase (decarboxylating) (EC 1.1.1.83). Genes: D1012_17935 (A0A411YYV8)
  (2R,3R)-tartrate + H(+) = (R)-glycerate + CO2 [RHEA:13317]
  (2R,3S)-tartrate + NAD(+) = 2-hydroxy-3-oxosuccinate + NADH + H(+) [RHEA:16457]
  (R)-malate + NAD(+) = pyruvate + CO2 + NADH [RHEA:18365]
  (2R,3R)-tartrate + NAD(+) = 2-hydroxy-3-oxosuccinate + NADH + H(+) [RHEA:15209]
  tartrate + NAD(+) = 2-hydroxy-3-oxosuccinate + NADH + H(+) [RHEA:18853]

Pathway: tartrate degradation (carbohydrate acid metabolism) in Pseudotabrizicola alkalilacus.
